Organism: Ostreococcus lucimarinus
Source: MapMan bin assignment (Mercator4 X4, Ensembl Plants 39)

Genes assigned to this bin (1):
- OSTLU_27761 (hypothetical protein)

MapMan bin: Cell cycle > interphase > DNA replication > preinitiation > origin recognition complex > ORC3 component
Identifier: 13.2.2.1.1.3
Parent bin: Cell cycle > interphase > DNA replication > preinitiation > origin recognition complex
